One subsystem of EMBL GEMs Paenibacillus borealis DSM 13188, a genome-scale metabolic model of Paenibacillus borealis DSM 13188: 12 reactions and 15 genes.
The model file names no subsystems; reactions are grouped by the subsystem or pathway that their identifiers have in BiGG, VMH, KEGG or MetaCyc, so a group may be only a fragment of its pathway.

1. Allantoate amidinohydrolase  reversible, EC 3.5.3.4
   Allantoate + H2O <=> (-)-Ureidoglycolate + Urea  (cytosol)
   Genes: WP_042219082.1

2. Histidinol-phosphatase, EC 3.1.3.15
   H2O + L-Histidinol phosphate => L-Histidinol + Phosphate  (cytosol)
   Genes: WP_042210015.1 or WP_042210417.1

3. Histidinol dehydrogenase, EC 1.1.1.23
   H2O + L-Histidinol + 2 NAD+ => 3 H+ + L-Histidine + 2 NADH  (cytosol)
   Genes: WP_042210009.1

4. Histidase r, EC 4.3.1.3
   L-Histidine => Ammonium + Urocanate  (cytosol)
   Genes: WP_042210868.1 or WP_042211304.1

5. Urocanase, EC 4.2.1.49
   H2O + Urocanate => 4-Imidazolone-5-propanoate  (cytosol)
   Genes: WP_042210869.1 or WP_042211302.1

6. Imidazolonepropionase, EC 3.5.2.7
   H2O + 4-Imidazolone-5-propanoate => H+ + N-Formimidoyl-L-glutamate  (cytosol)
   Genes: WP_042210870.1 or WP_042218613.1

7. FORGLUIH, EC 3.5.3.13
   2 H+ + H2O + N-Formimidoyl-L-glutamate => Ammonia + N-Formyl-L-glutamate  (cytosol)

8. N-Formyl-L-glutamate amidohydrolase, EC 3.5.1.68
   H2O + N-Formyl-L-glutamate => Formate + L-Glutamate + 2 H+  (cytosol)

9. 1-(5-phosphoribosyl)-5-[(5-phosphoribosylamino)methylideneamino)imidazole-4-carboxamide isomerase, EC 5.3.1.16
   1-(5-Phosphoribosyl)-5-[(5-phosphoribosylamino)methylideneamino]imidazole-4-carboxamide <=> 5-[(5-phospho-1-deoxyribulos-1-ylamino)methylideneamino]-1-(5-phosphoribosyl)imidazole-4-carboxamide  (cytosol)
   Genes: WP_042210012.1

10. Phosphoribosylpyrophosphate synthetase, EC 2.7.6.1
   ATP + Alpha-D-Ribose 5-phosphate <=> AMP + H+ + 5-Phospho-alpha-D-ribose 1-diphosphate  (cytosol)
   Genes: WP_019914487.1 or WP_039302378.1

11. ATP phosphoribosyltransferase, EC 2.4.2.17
   ATP + 5-Phospho-alpha-D-ribose 1-diphosphate => Diphosphate + 1-(5-Phosphoribosyl)-ATP  (cytosol)
   Genes: WP_042218739.1

12. Phosphoribosyl-ATP pyrophosphatase, EC 3.6.1.31
   H2O + 1-(5-Phosphoribosyl)-ATP => H+ + Diphosphate + 1-(5-Phosphoribosyl)-AMP  (cytosol)
   Genes: WP_042210014.1

Subsystem: Histidine metabolism